Arfgap2
Organism: Mus musculus (translated from human by orthology)
Identifier: Q99K28
Protein name: ADP-ribosylation factor GTPase-activating protein 2

Regulation collected from pathway and interaction resources:
Signalling regulators without a cited paper, each activates Arfgap2: Akt1 [Wang]
Myc (Myc proto-oncogene protein) induces transcription of Arfgap2 [DoRothEA-A, HTRI, HTRIdb, RegNetwork, TRED, DoRothEA confidence A; PMID 12747840]